Tomato (AsaLap/PlantGEMs): Valine, leucine and isoleucine biosynthesis
Organism: Solanum lycopersicum
14 reactions and 34 genes.

1. tRNA synthetase class I (I, L, M and V) family protein (R03657N_c), EC 6.1.1.4
   L-Leucine + tRNA(Leu)_c + ATP_c => L-Leucyl-tRNA(Leu)_c + AMP_c + Pyrophosphate_c  (cytosol)
   Genes: Solyc02g080990.2.1

2. valyl-tRNA synthetase / valine--tRNA ligase (VALRS) (R03665_c), EC 6.1.1.9
   L-Valine + tRNA(Val)_c + ATP_c => L-Valyl-tRNA(Val)_c + AMP_c + Pyrophosphate_c  (cytosol)
   Genes: Solyc09g007540.3.1 or Solyc11g011250.3.1

3. 3-isopropylmalate dehydrogenase, chloroplast, putative (R04426_c), EC 1.1.1.85
   (2R,3S)-3-Isopropylmalate + NAD+ <=> (2S)-2-Isopropyl-3-oxosuccinate + NADH + H+_c  (cytosol)
   Genes: Solyc05g009030.4.1 or Solyc05g009030.4.1

4. ketol-acid reductoisomerase (R05068_c), EC 1.1.1.86
   (R)-2,3-Dihydroxy-3-methylpentanoate + NADP+ <=> (R)-3-Hydroxy-3-methyl-2-oxopentanoate + NADPH + H+_c  (cytosol)
   Genes: Solyc07g053280.4.1 or Solyc12g010840.2.1

5. 3-isopropylmalate dehydrogenase, chloroplast, putative (R00994_c), EC 1.1.1.85
   2-Oxobutanoate + CO2_c + NADH + H+_c <=> D-erythro-3-Methylmalate + NAD+  (cytosol)
   Genes: Solyc05g009030.4.1

6. ketol-acid reductoisomerase (R04440_c), EC 1.1.1.86
   (R)-2,3-Dihydroxy-3-methylbutanoate + NADP+ <=> 3-Hydroxy-3-methyl-2-oxobutanoic acid + NADPH  (cytosol)
   Genes: Solyc07g053280.4.1 or Solyc12g010840.2.1

7. dehydratase family (R04441_c), EC 4.2.1.9
   (R)-2,3-Dihydroxy-3-methylbutanoate => 3-Methyl-2-oxobutanoic acid + H2O_c  (cytosol)
   Genes: Solyc12g043020.2.1 or Solyc05g053540.3.1

8. 2-isopropylmalate synthase, putative (R01213_c), EC 2.3.3.13
   Acetyl-CoA + 3-Methyl-2-oxobutanoic acid + H2O_c => (2S)-2-Isopropylmalate + CoA_c  (cytosol)
   Genes: Solyc06g053400.3.1 or Solyc08g014130.3.1 or Solyc06g053400.3.1 or Solyc08g014240.4.1 or Solyc06g053400.3.1 or Solyc08g014240.4.1 or Solyc06g053400.3.1 or Solyc08g014240.4.1

9. dehydratase family (R05070_c), EC 4.2.1.9
   (R)-2,3-Dihydroxy-3-methylpentanoate => (S)-3-Methyl-2-oxopentanoic acid + H2O_c  (cytosol)
   Genes: Solyc12g043020.2.1 or Solyc05g053540.3.1

10. branched-chain amino acid aminotransferase 1 / branched-chain amino acid transaminase 1 (BCAT1) (R02199_c), EC 2.6.1.42
   (S)-3-Methyl-2-oxopentanoic acid + L-Glutamate_c => L-Isoleucine + 2-Oxoglutarate_c  (cytosol)
   Genes: Solyc04g077250.4.1 or Solyc07g021630.3.1 or Solyc12g088220.2.1 or Solyc02g091970.4.1 or Solyc02g091970.4.1 or Solyc04g077250.4.1 or Solyc03g043880.3.1 or Solyc07g021630.3.1 or Solyc12g088220.2.1 or Solyc02g091970.4.1 or Solyc04g077250.4.1 or Solyc12g088220.2.1 or Solyc07g021630.3.1 or Solyc04g077250.4.1 or Solyc07g021630.3.1 or Solyc12g088220.2.1 or Solyc03g043880.3.1 or Solyc02g091970.4.1 or Solyc04g077250.4.1 or Solyc07g021630.3.1 or Solyc12g088220.2.1 or Solyc07g062810.4.1

11. isoleucyl-tRNA synthetase, putative / isoleucine--tRNA ligase, putative (R03656_c), EC 6.1.1.5
   tRNA(Ile)_c + ATP_c + L-Isoleucine => L-Isoleucyl-tRNA(Ile)_c + AMP_c + Pyrophosphate_c  (cytosol)
   Genes: Solyc11g012140.2.1

12. pyruvate dehydrogenase E1 component alpha subunit, chloroplast (R00014_c), EC 1.2.4.1, 2.2.1.6, 4.1.1.1
   Thiamin diphosphate_c + Pyruvate_c => 2-(alpha-Hydroxyethyl)thiamine diphosphate + CO2_c  (cytosol)
   Genes: Solyc12g009410.2.1 or Solyc12g009400.2.1 or Solyc05g006520.4.1 or Solyc04g005080.3.1 or Solyc04g008590.3.1 or Solyc08g016750.3.1 or Solyc05g006520.4.1 or Solyc04g005080.3.1 or Solyc04g008590.3.1 or Solyc08g016750.3.1 or Solyc03g044330.1.1 or Solyc07g061940.4.1 or Solyc06g059880.3.1 or Solyc10g076510.2.1 or Solyc09g005110.3.1 or Solyc06g082130.3.1 or Solyc02g077240.4.1 or Solyc10g076510.2.1 or Solyc09g005110.3.1 or Solyc06g082130.3.1 or Solyc02g077240.4.1 or Solyc10g076510.2.1 or Solyc06g082130.3.1 or Solyc09g005110.3.1 or Solyc02g077240.4.1 or Solyc03g097680.4.1 or Solyc06g072580.3.1 or Solyc05g024160.3.1 or Solyc10g076510.2.1 or Solyc09g005110.3.1 or Solyc06g082130.3.1 or Solyc02g077240.4.1

13. acetolactate synthase, chloroplast / acetohydroxy-acid synthase (ALS) (R04672_c), EC 2.2.1.6
   2-(alpha-Hydroxyethyl)thiamine diphosphate + Pyruvate_c => (S)-2-Acetolactate + Thiamin diphosphate_c  (cytosol)
   Genes: Solyc03g044330.1.1 or Solyc07g061940.4.1 or Solyc06g059880.3.1

14. acetolactate synthase, chloroplast / acetohydroxy-acid synthase (ALS) (R04673_c), EC 2.2.1.6
   2-Oxobutanoate + 2-(alpha-Hydroxyethyl)thiamine diphosphate => (S)-2-Aceto-2-hydroxybutanoate + Thiamin diphosphate_c  (cytosol)
   Genes: Solyc03g044330.1.1 or Solyc07g061940.4.1 or Solyc06g059880.3.1

Genes: Solyc12g009410.2.1, Solyc12g009400.2.1, Solyc05g006520.4.1, Solyc04g005080.3.1, Solyc04g008590.3.1, Solyc08g016750.3.1, Solyc03g044330.1.1, Solyc07g061940.4.1, Solyc06g059880.3.1, Solyc10g076510.2.1, Solyc09g005110.3.1, Solyc06g082130.3.1, Solyc02g077240.4.1, Solyc03g097680.4.1, Solyc06g072580.3.1, Solyc05g024160.3.1, Solyc06g053400.3.1, Solyc08g014130.3.1, Solyc08g014240.4.1, Solyc04g077250.4.1, Solyc07g021630.3.1, Solyc12g088220.2.1, Solyc02g091970.4.1, Solyc03g043880.3.1, Solyc07g062810.4.1, Solyc11g012140.2.1, Solyc02g080990.2.1, Solyc09g007540.3.1, Solyc11g011250.3.1, Solyc05g009030.4.1, Solyc07g053280.4.1, Solyc12g010840.2.1, Solyc12g043020.2.1, Solyc05g053540.3.1